Pathway: Butanoate metabolism - Argopecten irradians (bay scallop)
KEGG pathway airr00650
Organism: Argopecten irradians (bay scallop) (Eukaryotes > Animals > other Protostomes > Mollusks)
Derived from the reference map by orthology, which does not show that the pathway is active here.
Class: Metabolism > Carbohydrate metabolism

## GABA (gamma-Aminobutyrate) shunt (module M00027, complete in this genome)
1) L-Glutamate => 4-Aminobutanoate. L-Glutamate <=> 4-Aminobutanoate + CO2 (R00261, EC 4.1.1.15). Catalysed by glutamate decarboxylase: 138321281.
2) 4-Aminobutanoate <=> Succinate semialdehyde. 4-Aminobutanoate + 2-Oxoglutarate <=> Succinate semialdehyde + L-Glutamate (R01648, EC 2.6.1.19). Catalysed by 4-aminobutyrate aminotransferase / (S)-3-amino-2-methylpropionate transaminase: 138323742, 138323743.
3) Succinate semialdehyde => Succinate. Succinate semialdehyde + NAD+ + H2O <=> Succinate + NADH + H+ (R00713, EC 1.2.1.24). Catalysed by succinate-semialdehyde dehydrogenase: 138336450.

## Ketone body biosynthesis, acetyl-CoA => acetoacetate/3-hydroxybutyrate/acetone (module M00088, partly present)
1) Acetyl-CoA <=> Acetoacetyl-CoA. 2 Acetyl-CoA <=> CoA + Acetoacetyl-CoA (R00238, EC 2.3.1.9). Catalysed by acetyl-CoA C-acetyltransferase: 138328158, 138336692.
2) Acetoacetyl-CoA + Acetyl-CoA => (S)-3-Hydroxy-3-methylglutaryl-CoA. (S)-3-Hydroxy-3-methylglutaryl-CoA + CoA <=> Acetyl-CoA + H2O + Acetoacetyl-CoA (R01978, EC 2.3.3.10). Catalysed by hydroxymethylglutaryl-CoA synthase: 138325564.
3) (S)-3-Hydroxy-3-methylglutaryl-CoA => Acetoacetate + Acetyl-CoA. (S)-3-Hydroxy-3-methylglutaryl-CoA <=> Acetyl-CoA + Acetoacetate (R01360, EC 4.1.3.4). Catalysed by hydroxymethylglutaryl-CoA lyase: 138309300.
4) Acetoacetate <=> (R)-3-Hydroxybutanoate. (R)-3-Hydroxybutanoate + NAD+ <=> Acetoacetate + NADH + H+ (R01361, EC 1.1.1.30). Catalysed by 3-hydroxybutyrate dehydrogenase: 138307673, 138319080, 138319081, 138319082, 138319373, 138322742, 138323022, 138323386.
5) From the product of step 3: Acetoacetate => Acetone. Reaction R01366. No gene is listed for this step.

## Further reactions
Acetoacetate <=> Acetoacetyl-CoA. Succinyl-CoA + Acetoacetate <=> Succinate + Acetoacetyl-CoA (R00410, EC 2.8.3.5). Catalysed by 3-oxoacid CoA-transferase: 138325534.
Acetoacetate => Acetoacetyl-CoA. ATP + Acetoacetate + CoA <=> AMP + Diphosphate + Acetoacetyl-CoA (R01357, EC 6.2.1.16). Catalysed by acetoacetyl-CoA synthetase: 138331318, 138331385.
Butanoyl-CoA => Crotonoyl-CoA. Butanoyl-CoA + FAD <=> FADH2 + Crotonoyl-CoA (R01175, EC 1.3.8.1). Catalysed by butyryl-CoA dehydrogenase: 138332365.
Butanoic acid => Butanoyl-CoA. ATP + Butanoic acid + CoA <=> AMP + Diphosphate + Butanoyl-CoA (R01176, EC 6.2.1.2). Catalysed by medium-chain acyl-CoA synthetase: 138324381.
Crotonoyl-CoA <=> (S)-3-Hydroxybutanoyl-CoA. (S)-3-Hydroxybutanoyl-CoA <=> Crotonoyl-CoA + H2O (R03026, EC 4.2.1.17). Catalysed by enoyl-CoA hydratase: 138323622; enoyl-CoA hydratase / 3-hydroxyacyl-CoA dehydrogenase / 3,2-trans-enoyl-CoA isomerase: 138314499.
(S)-3-Hydroxybutanoyl-CoA <=> Acetoacetyl-CoA. (S)-3-Hydroxybutanoyl-CoA + NAD+ <=> Acetoacetyl-CoA + NADH + H+ (R01975, EC 1.1.1.35). Catalysed by 3-hydroxyacyl-CoA dehydrogenase: 138324124; enoyl-CoA hydratase / 3-hydroxyacyl-CoA dehydrogenase / 3,2-trans-enoyl-CoA isomerase: 138314499.
2-Oxoglutarate => 2-Hydroxyglutarate. 2-Hydroxyglutarate + FAD <=> 2-Oxoglutarate + FADH2 (R03534, EC 1.1.99.2). Catalysed by 2-hydroxyglutarate dehydrogenase: 138318252.

## Modules complete in this genome
GABA (gamma-Aminobutyrate) shunt (M00027)
